# Lipid metabolism > lipid trafficking > fatty acid transporter (ABCA)

Organism: Miscanthus sinensis
Source: MapMan bin assignment (PLAZA 5.0)

Genes assigned to this bin (2):
- Misin07G315200
- Misin13G085600

Identifier: 5.8.5
Parent bin: Lipid metabolism > lipid trafficking
